Pathway: Tryptophan metabolism - Aggregatibacter sp. oral taxon 513
KEGG pathway agj00380
Organism: Aggregatibacter sp. oral taxon 513 (Prokaryotes > Bacteria > other Gammaproteobacteria > Aggregatibacter)
Genes are placed on KEGG's reference pathway by orthology. The organism may not use every step.
Class: Metabolism > Amino acid metabolism

[Reactions]
Indole-3-acetaldehyde => Indole-3-acetate. Indole-3-acetaldehyde + NAD+ + H2O <=> Indole-3-acetate + NADH + H+ (R02678, EC 1.2.1.3). Catalysed by aldehyde dehydrogenase (NAD+): J5A60_04960.
2-Oxoadipate => Glutaryl-CoA. 2-Oxoadipate + CoA + NAD+ <=> Glutaryl-CoA + CO2 + NADH + H+ (R01933, EC 1.2.1.-). Catalysed by dihydrolipoyl dehydrogenase: lpdA (J5A60_04035); 2-oxoglutarate dehydrogenase E2 component (dihydrolipoamide succinyltransferase): odhB (J5A60_03115).
5-Hydroxyindoleacetaldehyde => 5-Hydroxyindoleacetate. 5-Hydroxyindoleacetaldehyde + NAD+ + H2O <=> 5-Hydroxyindoleacetate + H+ + NADH (R04903, EC 1.2.1.3). Catalysed by aldehyde dehydrogenase (NAD+): J5A60_04960.
